One subsystem of EMBL GEMs Acidomonas methanolica NBRC 104435 MB58, a genome-scale metabolic model of Acidomonas methanolica NBRC 104435 MB58: 4 reactions and 2 genes.
The model file names no subsystems; reactions are grouped by the subsystem or pathway that their identifiers have in BiGG, VMH, KEGG or MetaCyc, so a group may be only a fragment of its pathway.

1. 2 Methylprop 2 enoyl CoA  2 Methylbut 2 enoyl CoA, EC 4.2.1.17
   H2O + Trans-2-Methylbut-2-enoyl-CoA <=> (S)-3-Hydroxy-2-methylbutyryl-CoA  (cytosol)

2. 3 hydroxyacyl CoA dehydrogenase  2 Methylacetoacetyl CoA, EC 1.1.1.35
   NAD+ + (S)-3-Hydroxy-2-methylbutyryl-CoA <=> H+ + NADH + 2-Methyl-3-acetoacetyl-CoA  (cytosol)
   Genes: WP_081797427.1

3. 2-Methylacetyl-CoA thiolase, EC 2.3.1.9
   CoA + 2-Methyl-3-acetoacetyl-CoA => Acetyl-CoA + Propanoyl-CoA  (cytosol)
   Genes: WP_042056588.1

4. 2-oxoisovalerate dehydrogenase (acylating; 3-methyl-2-oxopentanoate), EC 1.2.1.25
   (S)-3-Methyl-2-oxopentanoate + CoA + NAD+ => CO2 + NADH + 2-Methylbutanoyl-CoA  (cytosol)

Genes: WP_081797427.1, WP_042056588.1

Subsystem: Valine, leucine and isoleucine degradation